RNA polymerase - Dictyoglomus thermophilum
KEGG pathway dth03020
Organism: Dictyoglomus thermophilum (Prokaryotes > Bacteria > Dictyoglomota > Dictyoglomus)
Projected from a reference pathway through KEGG orthologs, so not all of it need apply to this organism.
Class: Genetic Information Processing > Transcription

Genes
* rpoB (DICTH_0830): DNA-directed RNA polymerase, beta subunit [K03043; EC 2.7.7.6]
* rpoC (DICTH_0831): DNA-directed RNA polymerase, beta' subunit [K03046; EC 2.7.7.6]
* rpoA (DICTH_0864): DNA-directed RNA polymerase, alpha subunit [K03040; EC 2.7.7.6]
* rpoZ (DICTH_1337): DNA-directed RNA polymerase, omega subunit [K03060; EC 2.7.7.6]
